Organism: Medicago truncatula
Source: MapMan bin assignment (PLAZA 5.0)

Genes assigned to this bin (10):
Medtr1g049100 Medtr3g015490 Medtr3g078613 Medtr3g088630 Medtr3g093860 Medtr4g106590 Medtr5g036480 Medtr6g007460 Medtr7g490310 Medtr8g038620

MapMan bin: Phytohormone action > cytokinin > perception and signal transduction > A-type ARR response negative regulator
Identifier: 11.4.2.5
Parent bin: Phytohormone action > cytokinin > perception and signal transduction
